Protein glycosylation in Aspergillus fumigatus

Class: Protein modification. Proteins placed by automatic annotation (unreviewed entries).

Member: dolichyl-phosphate-mannose--protein mannosyltransferase (EC 2.4.1.109). Genes: Q6J9T8, Q6J9T9
  a di-trans,poly-cis-dolichyl beta-D-mannosyl phosphate + L-seryl-[protein] = 3-O-(alpha-D-mannosyl)-L-seryl-[protein] + a di-trans,poly-cis-dolichyl phosphate + H(+) [RHEA:17377]
  a di-trans,poly-cis-dolichyl beta-D-mannosyl phosphate + L-threonyl-[protein] = 3-O-(alpha-D-mannosyl)-L-threonyl-[protein] + a di-trans,poly-cis-dolichyl phosphate + H(+) [RHEA:53396]
Member: dolichyl-phosphate-mannose--protein mannosyltransferase (EC 2.4.1.109). Genes: Q0PIK5
  a di-trans,poly-cis-dolichyl beta-D-mannosyl phosphate + L-threonyl-[protein] = 3-O-(alpha-D-mannosyl)-L-threonyl-[protein] + a di-trans,poly-cis-dolichyl phosphate + H(+) [RHEA:53396]
  a di-trans,poly-cis-dolichyl beta-D-mannosyl phosphate + L-seryl-[protein] = 3-O-(alpha-D-mannosyl)-L-seryl-[protein] + a di-trans,poly-cis-dolichyl phosphate + H(+) [RHEA:17377]
Member: mannosyl-oligosaccharide 1,2-alpha-mannosidase (EC 3.2.1.113). Genes: Q5I5K2, man70 (Q6PWQ1)
  N(4)-(alpha-D-Man-(1->2)-alpha-D-Man-(1->2)-alpha-D-Man-(1->3)-[alpha-D-Man-(1->2)-alpha-D-Man-(1->3)-[alpha-D-Man-(1->2)-alpha-D-Man-(1->6)]-alpha-D-Man-(1->6)]-beta-D-Man-(1->4)-beta-D-GlcNAc-(1->4)-beta-D-GlcNAc)-L-asparaginyl-[protein] (N-glucan mannose isomer 9A1,2,3B1,2,3) + 4 H2O = N(4)-(alpha-D-Man-(1->3)-[alpha-D-Man-(1->3)-[alpha-D-Man-(1->6)]-alpha-D-Man-(1->6)]-beta-D-Man-(1->4)-beta-D-GlcNAc-(1->4)-beta-D-GlcNAc)-L-asparaginyl-[protein] (N-glucan mannose isomer 5A1,2) + 4 beta-D-mannose [RHEA:56008]
  N(4)-(alpha-D-Man-(1->2)-alpha-D-Man-(1->2)-alpha-D-Man-(1->3)-[alpha-D-Man-(1->3)-[alpha-D-Man-(1->2)-alpha-D-Man-(1->6)]-alpha-D-Man-(1->6)]-beta-D-Man-(1->4)-beta-D-GlcNAc-(1->4)-beta-D-GlcNAc)-L-asparaginyl-[protein] (N-glucan mannose isomer 8A1,2,3B1,3) + 3 H2O = N(4)-(alpha-D-Man-(1->3)-[alpha-D-Man-(1->3)-[alpha-D-Man-(1->6)]-alpha-D-Man-(1->6)]-beta-D-Man-(1->4)-beta-D-GlcNAc-(1->4)-beta-D-GlcNAc)-L-asparaginyl-[protein] (N-glucan mannose isomer 5A1,2) + 3 beta-D-mannose [RHEA:56028]
Other members. Genes: Q4U3Y1
